Protein modification > phosphorylation > TKL protein kinase superfamily > protein kinase (DUF26)
Coffea canephora, MapMan bin assignment (PLAZA 5.0)

Identifier: 18.4.1.17
Parent bin: Protein modification > phosphorylation > TKL protein kinase superfamily

Genes assigned to this bin (19):
- Cc00_g17290
- Cc00_g17310
- Cc00_g34450
- Cc01_g06450
- Cc01_g06460
- Cc02_g11730
- Cc05_g03530
- Cc05_g03540
- Cc05_g03880
- Cc07_g01910
- Cc07_g13060
- Cc07_g14140
- Cc07_g17850
- Cc11_g00750
- Cc11_g00810
- Cc11_g00850
- Cc11_g14780
- Cc11_g15450
- Cc11_g15460
